Organism: Agrococcus jenensis. Proteins placed by automatic annotation (unreviewed entries).

Sub-pathway: (S)-tetrahydrodipicolinate from L-aspartate
Step 1 of 4: aspartate kinase (EC 2.7.2.4). Genes: EDD26_0371 (A0A3N2APV8)
  L-aspartate + ATP = 4-phospho-L-aspartate + ADP [RHEA:23776]
Step 2 of 4: aspartate-semialdehyde dehydrogenase (EC 1.2.1.11). Genes: asd (EDD26_0370, A0A3N2AQ23)
  L-aspartate 4-semialdehyde + phosphate + NADP(+) = 4-phospho-L-aspartate + NADPH + H(+) [RHEA:24284]
Step 3 of 4: 4-hydroxy-tetrahydrodipicolinate synthase (EC 4.3.3.7). Genes: dapA (EDD26_1926, A0A3N2AUW4)
  L-aspartate 4-semialdehyde + pyruvate = (2S,4S)-4-hydroxy-2,3,4,5-tetrahydrodipicolinate + H2O + H(+) [RHEA:34171]

Sub-pathway: LL-2,6-diaminopimelate from (S)-tetrahydrodipicolinate (succinylase route)
Step 1 of 3: 2,3,4,5-tetrahydropyridine-2,6-dicarboxylate N-succinyltransferase (EC 2.3.1.117). Genes: dapD (EDD26_2896, A0A3N2AXJ4)
  (S)-2,3,4,5-tetrahydrodipicolinate + succinyl-CoA + H2O = (S)-2-succinylamino-6-oxoheptanedioate + CoA [RHEA:17325]

Sub-pathway: DL-2,6-diaminopimelate from LL-2,6-diaminopimelate
Step 1 of 1: diaminopimelate epimerase (EC 5.1.1.7). Genes: dapF (EDD26_1938, A0A3N2AU52)
  (2S,6S)-2,6-diaminopimelate = meso-2,6-diaminopimelate [RHEA:15393]

Sub-pathway: L-lysine from DL-2,6-diaminopimelate
Step 1 of 1: diaminopimelate decarboxylase (EC 4.1.1.20). Genes: lysA (EDD26_1818, A0A3N2AU12)
  meso-2,6-diaminopimelate + H(+) = L-lysine + CO2 [RHEA:15101]

Pathway: L-lysine biosynthesis via DAP pathway (amino-acid biosynthesis) in Agrococcus jenensis.
